# Phytohormone action > strigolactone > biosynthesis > carotenoid isomerase (DWARF27)

Organism: Brassica rapa
Source: MapMan bin assignment (PLAZA 5.0)

Genes assigned to this bin (1):
- BraA09t42174Z

Identifier: 11.9.1.1
Parent bin: Phytohormone action > strigolactone > biosynthesis
